Hexose metabolism in Chunga burmeisteri

Class: Carbohydrate metabolism. Proteins placed by automatic annotation (unreviewed entries).

Member: aldose 1-epimerase (EC 5.1.3.3). Genes: Galm (CHUBUR_R00805, A0A7K5GMC9)
  alpha-D-glucose = beta-D-glucose [RHEA:10264]
  alpha-D-galactose = beta-D-galactose [RHEA:28675]
Member: hexokinase (EC 2.7.1.1); glucokinase (EC 2.7.1.2). Genes: Hk1_0 (CHUBUR_R10832, A0A7K5GCD9), Hk1_1 (CHUBUR_R10839, A0A7K5GCR2), Hk2 (CHUBUR_R00344, A0A7K5GU65)
  D-glucose + ATP = D-glucose 6-phosphate + ADP + H(+) [RHEA:17825]
  a D-hexose + ATP = a D-hexose 6-phosphate + ADP + H(+) [RHEA:22740]
  D-fructose + ATP = D-fructose 6-phosphate + ADP + H(+) [RHEA:16125]
Member: hexokinase (EC 2.7.1.1); glucokinase (EC 2.7.1.2). Genes: Hk3 (CHUBUR_R09419, A0A7K5GBM7), Gck (CHUBUR_R04349, A0A7K5H5G5)
  D-glucose + ATP = D-glucose 6-phosphate + ADP + H(+) [RHEA:17825]
  a D-hexose + ATP = a D-hexose 6-phosphate + ADP + H(+) [RHEA:22740]
  D-fructose + ATP = D-fructose 6-phosphate + ADP + H(+) [RHEA:16125]
  D-mannose + ATP = D-mannose 6-phosphate + ADP + H(+) [RHEA:11028]
